Organism: Streptosporangium becharense. Proteins placed by automatic annotation (unreviewed entries).

Sub-pathway: UDP-N-acetyl-alpha-D-glucosamine from N-acetyl-alpha-D-glucosamine 1-phosphate
Step 1 of 1: UDP-N-acetylglucosamine diphosphorylase (EC 2.7.7.23); glucosamine-1-phosphate N-acetyltransferase (EC 2.3.1.157). Genes: glmU (F4562_004104, A0A7W9IHT6)
  N-acetyl-alpha-D-glucosamine 1-phosphate + UTP + H(+) = UDP-N-acetyl-alpha-D-glucosamine + diphosphate [RHEA:13509]
  alpha-D-glucosamine 1-phosphate + acetyl-CoA = N-acetyl-alpha-D-glucosamine 1-phosphate + CoA + H(+) [RHEA:13725]

Pathway: UDP-N-acetyl-alpha-D-glucosamine biosynthesis (nucleotide-sugar biosynthesis) in Streptosporangium becharense.
